A KEGG organism pathway
Organism: Pseudorhizobium flavum (Prokaryotes > Bacteria > Alphaproteobacteria > Pseudorhizobium)
Genes are placed on KEGG's reference pathway by orthology. The organism may not use every step.
Only part of this genome's gene assignments is listed here.

[Reaction sequence 1]
1. D-Fructose 6-phosphate => D-Glucosamine 6-phosphate. L-Glutamine + D-Fructose 6-phosphate <=> L-Glutamate + D-Glucosamine 6-phosphate (R00768, EC 2.6.1.16). Catalysed by glutamine---fructose-6-phosphate transaminase (isomerizing): RFYW14_00030, RFYW14_01878.
2. D-Glucosamine 6-phosphate <=> alpha-D-Glucosamine 1-phosphate. alpha-D-Glucosamine 1-phosphate <=> D-Glucosamine 6-phosphate (R02060, EC 5.4.2.10). Catalysed by phosphoglucosamine mutase: RFYW14_02699.
3. alpha-D-Glucosamine 1-phosphate => N-Acetyl-alpha-D-glucosamine 1-phosphate. Acetyl-CoA + alpha-D-Glucosamine 1-phosphate <=> CoA + N-Acetyl-alpha-D-glucosamine 1-phosphate (R05332, EC 2.3.1.157). Catalysed by bifunctional UDP-N-acetylglucosamine pyrophosphorylase / glucosamine-1-phosphate N-acetyltransferase: RFYW14_01879.
4. N-Acetyl-alpha-D-glucosamine 1-phosphate => UDP-N-acetyl-alpha-D-glucosamine. UTP + N-Acetyl-alpha-D-glucosamine 1-phosphate <=> Diphosphate + UDP-N-acetyl-alpha-D-glucosamine (R00416, EC 2.7.7.23). Catalysed by bifunctional UDP-N-acetylglucosamine pyrophosphorylase / glucosamine-1-phosphate N-acetyltransferase: RFYW14_01879.
5. UDP-N-acetyl-alpha-D-glucosamine => UDP-N-acetyl-3-(1-carboxyvinyl)-D-glucosamine. Phosphoenolpyruvate + UDP-N-acetyl-alpha-D-glucosamine <=> UDP-N-acetyl-3-(1-carboxyvinyl)-D-glucosamine + Orthophosphate (R00660, EC 2.5.1.7). Catalysed by UDP-N-acetylglucosamine 1-carboxyvinyltransferase: RFYW14_00468.
6. UDP-N-acetyl-3-(1-carboxyvinyl)-D-glucosamine => UDP-N-acetylmuramate. UDP-N-acetylmuramate + NAD+ <=> UDP-N-acetyl-3-(1-carboxyvinyl)-D-glucosamine + NADH + H+ (R03191, EC 1.3.1.98). Catalysed by UDP-N-acetylmuramate dehydrogenase: RFYW14_02224. Alternatively: UDP-N-acetylmuramate + NADP+ <=> UDP-N-acetyl-3-(1-carboxyvinyl)-D-glucosamine + NADPH + H+ (R03192, EC 1.3.1.98). Catalysed by UDP-N-acetylmuramate dehydrogenase: RFYW14_02224.

[Reaction sequence 2]
1. alpha-D-Glucose => alpha-D-Glucose 6-phosphate. ATP + alpha-D-Glucose <=> ADP + alpha-D-Glucose 6-phosphate (R01786, EC 2.7.1.2). Catalysed by glucokinase: RFYW14_00106.
2. alpha-D-Glucose 6-phosphate <=> D-Glucose 1-phosphate. D-Glucose 1-phosphate <=> alpha-D-Glucose 6-phosphate (R00959, EC 5.4.2.2). Catalysed by phosphoglucomutase: RFYW14_02841.
3. D-Glucose 1-phosphate <=> UDP-glucose. UTP + D-Glucose 1-phosphate <=> Diphosphate + UDP-glucose (R00289, EC 2.7.7.9). Catalysed by UTP--glucose-1-phosphate uridylyltransferase: RFYW14_02821.

[Reaction sequence 3]
1. UDP-glucose <=> UDP-alpha-D-galactose (R00291, EC 5.1.3.2). Catalysed by UDP-glucose 4-epimerase: RFYW14_00422, RFYW14_02711, RFYW14_03080.
2. UDP-alpha-D-galactose <=> UDP-alpha-D-galactofuranose (R00505, EC 5.4.99.9). Catalysed by UDP-galactopyranose mutase: RFYW14_04563.

[Reaction sequence 4 (genes listed for only part of it)]
1. 1,6-Anhydro-N-acetyl-beta-muramate => N-Acetylmuramic acid 6-phosphate. ATP + 1,6-Anhydro-N-acetyl-beta-muramate + H2O <=> ADP + N-Acetylmuramic acid 6-phosphate (R12755, EC 2.7.1.170). Catalysed by anhydro-N-acetylmuramic acid kinase: RFYW14_01935.
2. N-Acetylmuramic acid 6-phosphate => N-Acetylmuramate. Reaction R11785.
3. N-Acetylmuramate => N-Acetylmuramic acid alpha-1-phosphate. N-Acetylmuramate + ATP <=> N-Acetylmuramic acid alpha-1-phosphate + ADP (R11024, EC 2.7.1.221). Catalysed by N-acetylmuramate 1-kinase: RFYW14_03741.
4. N-Acetylmuramic acid alpha-1-phosphate => UDP-N-acetylmuramate. N-Acetylmuramic acid alpha-1-phosphate + UTP <=> UDP-N-acetylmuramate + Diphosphate (R11025, EC 2.7.7.99). Catalysed by N-acetyl-alpha-D-muramate 1-phosphate uridylyltransferase: RFYW14_03740.

[Reaction sequence 5 (genes listed for only part of it)]
1. UDP-glucose => UDP-glucuronate. UDP-glucose + H2O + 2 NAD+ <=> UDP-glucuronate + 2 NADH + 2 H+ (R00286, EC 1.1.1.22). Catalysed by UDPglucose 6-dehydrogenase: RFYW14_00925.
2. UDP-glucuronate => UDP-D-xylose. UDP-glucuronate <=> UDP-D-xylose + CO2 (R01384, EC 4.1.1.35). Catalysed by UDP-glucuronate decarboxylase: RFYW14_00926.
3. UDP-D-xylose <=> UDP-L-arabinose. Reaction R01473.

[Reaction sequence 6 (genes listed for only part of it)]
1. D-Mannose => D-Mannose 6-phosphate. Reaction R01326.
2. D-Mannose 6-phosphate <=> D-Mannose 1-phosphate (R01818, EC 5.4.2.8). Catalysed by phosphomannomutase: RFYW14_00578.
3. D-Mannose 1-phosphate <=> GDP-mannose. GTP + D-Mannose 1-phosphate <=> Diphosphate + GDP-mannose (R00885, EC 2.7.7.13). Catalysed by mannose-1-phosphate guanylyltransferase: RFYW14_02835.

[Further reactions]
* N-Acetyl-D-glucosamine 6-phosphate => D-Glucosamine 6-phosphate. N-Acetyl-D-glucosamine 6-phosphate + H2O <=> D-Glucosamine 6-phosphate + Acetate (R02059, EC 3.5.1.25). Catalysed by N-acetylglucosamine-6-phosphate deacetylase: RFYW14_00029.
* N-Acetyl-D-glucosamine => N-Acetyl-alpha-D-glucosamine 1-phosphate. N-Acetyl-D-glucosamine + ATP <=> N-Acetyl-alpha-D-glucosamine 1-phosphate + ADP (R08968, EC 2.7.1.162, 2.7.1.-). Catalysed by N-acetylmuramate 1-kinase: RFYW14_03741.
* D-Glucosamine => D-Glucosamine 6-phosphate. ATP + D-Glucosamine <=> ADP + D-Glucosamine 6-phosphate (R01961, EC 2.7.1.8). Catalysed by glucosamine kinase: RFYW14_00032.
* Chitobiose => N-Acetyl-D-glucosamine. Chitobiose + H2O <=> 2 N-Acetyl-D-glucosamine (R00022, EC 3.2.1.52). Catalysed by beta-N-acetylhexosaminidase: RFYW14_01631.
* N-Acetylmuramic acid 6-phosphate <=> N-Acetyl-D-glucosamine 6-phosphate. (R)-Lactate + N-Acetyl-D-glucosamine 6-phosphate <=> N-Acetylmuramic acid 6-phosphate + H2O (R08555, EC 4.2.1.126). Catalysed by N-acetylmuramic acid 6-phosphate etherase: RFYW14_00033.
* alpha-D-Glucose 6-phosphate <=> beta-D-Fructose 6-phosphate (R02740, EC 5.3.1.9). Catalysed by glucose-6-phosphate isomerase: RFYW14_00341.
* alpha-D-Glucose 6-phosphate <=> D-Fructose 6-phosphate (R13199, EC 5.3.1.9). Catalysed by glucose-6-phosphate isomerase: RFYW14_00341.
* D-Glucose 1-phosphate <=> ADP-glucose. ATP + D-Glucose 1-phosphate <=> Diphosphate + ADP-glucose (R00948, EC 2.7.7.27). Catalysed by glucose-1-phosphate adenylyltransferase: RFYW14_02839.
* UDP-glucose => UDP-6-sulfoquinovose. UDP-glucose + Sulfite <=> UDP-6-sulfoquinovose + H2O (R05775, EC 3.13.1.1). Catalysed by UDP-sulfoquinovose synthase: RFYW14_02709.
* 1,4-beta-D-Xylan => D-Xylose. D-Xylose + 1,4-beta-D-Xylan <=> 1,4-beta-D-Xylan + H2O (R01433, EC 3.2.1.37). Catalysed by xylan 1,4-beta-xylosidase: RFYW14_02031.
* UDP-L-arabinose <=> UDP-L-arabinofuranose (R09009, EC 5.4.99.9). Catalysed by UDP-galactopyranose mutase: RFYW14_04563.
* D-Mannose => D-Mannose 6-phosphate. Protein N(pi)-phospho-L-histidine + D-Mannose <=> Protein histidine + D-Mannose 6-phosphate (R02630, EC 2.7.1.191). Catalysed by mannose PTS system EIIA component: RFYW14_03745.
* D-Fructose => D-Fructose 6-phosphate. ATP + D-Fructose <=> ADP + D-Fructose 6-phosphate (R00760, EC 2.7.1.4). Catalysed by fructokinase: RFYW14_00340.

The pathway described above: Amino sugar and nucleotide sugar metabolism - Pseudorhizobium flavum
KEGG pathway rfv00520
Class: Metabolism > Glycan biosynthesis and metabolism

[Modules complete in this genome]
* UDP-Glc biosynthesis, Glc => UDP-Glc (M00549)
* UDP-GlcNAc biosynthesis, prokaryotes, Fru-6P => UDP-GlcNAc (M00909)
* UDP-MurNAc biosynthesis, Fru-6P => UDP-MurNAc (M00995)
* UDP-Galf biosynthesis, UDP-Glc => UDP-Galf (M01004)
